Noonan syndrome 9
Mus musculus, Rat Genome Database disease ontology annotations

A Noonan syndrome that has material basis in heterozygous mutation in the SOS2 gene on chromosome 14q21.

Identifier: DOID:0060587
Synonyms: NS9; SOS2-RELATED CONDITION
Parent terms: is a autosomal dominant disease; is a Noonan syndrome
Evidence codes: ISO sequence orthology

Genes annotated directly (1):
- Sos2 (SOS Ras/Rho guanine nucleotide exchange factor 2): ISO from OMIM; ISO from ClinVar PMID:16199547
